Protoheme biosynthesis in Acetobacter nitrogenifigens DSM 23921 = NBRC 105050

Class: Porphyrin-containing compound metabolism. Proteins placed by automatic annotation (unreviewed entries).

Sub-pathway: protoheme from protoporphyrin-IX
Step 1 of 1: protoporphyrin ferrochelatase (EC 4.98.1.1); coproporphyrin ferrochelatase (EC 4.99.1.9). Genes: hemH (ANI02nite_28760, A0A511XDG0)
  heme b + 2 H(+) = protoporphyrin IX + Fe(2+) [RHEA:22584]
  Fe-coproporphyrin III + 2 H(+) = coproporphyrin III + Fe(2+) [RHEA:49572]
